MapMan bin: Protein homeostasis > autophagy > phagophore expansion
Species: Brassica oleracea
Database: MapMan bin assignment (PLAZA 5.0)
Identifier: 19.3.3
Parent bin: Protein homeostasis > autophagy
Child terms with annotated genes: Protein homeostasis > autophagy > phagophore expansion > ATG8-binding cargo receptor activities (19); Protein homeostasis > autophagy > phagophore expansion > ATG8/12-activating E1 protein (ATG7) (1); Protein homeostasis > autophagy > phagophore expansion > ATG12-ATG5-ATG16 conjugation system (5); Protein homeostasis > autophagy > phagophore expansion > ATG8-phosphatidylethanolamine conjugation system (22); Protein homeostasis > autophagy > phagophore expansion > membrane shuttling (15)

Protein homeostasis > autophagy > phagophore expansion > ATG8-binding cargo receptor activities (19):
BolC7t45866H, BolC3t14433H, BolC4t28695H, BolC3t16197H, BolC3t16176H, BolC8t49453H, BolC9t56316H, BolC2t10170H, BolC4t22311H, BolC3t16652H, BolC4t25738H, BolC5t29995H, BolC4t25733H, BolC1t01929H, BolC2t09109H, BolC4t23467H, BolC8t49298H, BolC8t48585H, BolC4t27542H

Protein homeostasis > autophagy > phagophore expansion > ATG8/12-activating E1 protein (ATG7) (1):
BolC2t10723H

Protein homeostasis > autophagy > phagophore expansion > ATG12-ATG5-ATG16 conjugation system (5):
BolC5t34043H BolC2t06804H BolC9t58826H BolC5t34634H BolC6t36071H

Protein homeostasis > autophagy > phagophore expansion > ATG8-phosphatidylethanolamine conjugation system (22):
BolC1t01568H, BolC1t02566H, BolC2t06285H, BolC2t10043H, BolC3t15338H, BolC3t16495H, BolC3t17827H, BolC3t20560H, BolC3t20669H, BolC4t22136H, BolC4t24348H, BolC4t24846H, BolC4t28649H, BolC5t33831H, BolC5t34739H, BolC6t37653H, BolC7t45044H, BolC7t45320H, BolC7t45652H, BolC8t48378H, BolC8t51099H, BolC9t56156H

Protein homeostasis > autophagy > phagophore expansion > membrane shuttling (15):
- BolC8t51333H
- BolC5t28968H
- BolC4t24579H
- BolC8t50796H
- BolC5t33332H
- BolC3t14101H
- BolC1t03423H
- BolC2t07777H
- BolC9t57387H
- BolC9t55356H
- BolC4t22332H
- BolC4t28363H
- BolC4t27568H
- BolC7t46256H
- BolC3t12805H
